Ubiquinone biosynthesis in Ixodes ricinus

Class: Cofactor biosynthesis. Proteins placed by automatic annotation (unreviewed entries).

Member: 2-methoxy-6-polyprenyl-1,4-benzoquinol methylase (EC 2.1.1.201). Genes: A0A0K8REL0
  a 2-methoxy-6-(all-trans-polyprenyl)benzene-1,4-diol + S-adenosyl-L-methionine = a 5-methoxy-2-methyl-3-(all-trans-polyprenyl)benzene-1,4-diol + S-adenosyl-L-homocysteine + H(+) [RHEA:28286]
Member: 3-demethylubiquinol 3-O-methyltransferase (EC 2.1.1.64); polyprenyldihydroxybenzoate methyltransferase (EC 2.1.1.114). Genes: A0A0K8R8Y5, A0A131Y3K3
  a 3-demethylubiquinol + S-adenosyl-L-methionine = a ubiquinol + S-adenosyl-L-homocysteine + H(+) [RHEA:44380]
  a 3-demethylubiquinone + S-adenosyl-L-methionine = a ubiquinone + S-adenosyl-L-homocysteine [RHEA:81215]
  a 3,4-dihydroxy-5-(all-trans-polyprenyl)benzoate + S-adenosyl-L-methionine = a 4-hydroxy-3-methoxy-5-(all-trans-polyprenyl)benzoate + S-adenosyl-L-homocysteine + H(+) [RHEA:44452]
Member: 4-hydroxybenzoate polyprenyltransferase (EC 2.5.1.39). Genes: V5H9C4, A0A0K8RE77
  an all-trans-polyprenyl diphosphate + 4-hydroxybenzoate = a 4-hydroxy-3-(all-trans-polyprenyl)benzoate + diphosphate [RHEA:44504]
  all-trans-decaprenyl diphosphate + 4-hydroxybenzoate = 4-hydroxy-3-(all-trans-decaprenyl)benzoate + diphosphate [RHEA:44564]
  all-trans-nonaprenyl diphosphate + 4-hydroxybenzoate = 4-hydroxy-3-(all-trans-nonaprenyl)benzoate + diphosphate [RHEA:17709]
Member: 4-hydroxy-3-methoxy-5-polyprenylbenzoate decarboxylase (EC 4.1.1.130). Genes: A0A0K8RET9, A0A131XZR9
  a 4-hydroxy-3-methoxy-5-(all-trans-polyprenyl)benzoate + H(+) = a 2-methoxy-6-(all-trans-polyprenyl)phenol + CO2 [RHEA:81179]
Other members. Genes: V5I1A6, A0A131YAL6
